Dimethylallyl diphosphate biosynthesis in Dendrobium catenatum

Class: Isoprenoid biosynthesis. Proteins placed by automatic annotation (unreviewed entries).

Other members. Genes: IPI1 (MA16_Dca015044, A0A2I0VTR5), IPI1 (MA16_Dca013896, A0A2I0WCQ5)
